Organism: Tripterygium wilfordii
Source: MapMan bin assignment (PLAZA 5.0)

Genes assigned to this bin (2):
- TWI53G0558
- TWI77G0453

MapMan bin: Lipid metabolism > phytosterol biosynthesis > plant sterol pathway > sterol delta14 reductase
Identifier: 5.5.1.3
Parent bin: Lipid metabolism > phytosterol biosynthesis > plant sterol pathway
